Path2Models BMID000000141074: Reactions with no subsystem
Organism: Ornithorhynchus anatinus
21 reactions and 33 genes.

1. Uridine triphosphate:AMP phosphotransferase, EC 2.7.4.10
   H(+) + UDP + ADP <=> UTP (3-) + AMP  (intracellular)
   Genes: AK3
   KEGG R00157

2. R03157, EC 3.1.2.4, 6.2.1.-
   CoA + ATP + 3-hydroxypropanoate <=> 3-hydroxypropanoyl-CoA(4-) + ADP + phosphate  (intracellular)
   Genes: HIBCH
   KEGG R03157

3. 3-methyl-2-oxobutanoate:[dihydrolipoyllysine-residue (2-methylpropanoyl)transferase] lipoyllysine 2-oxidoreductase (decarboxylating, acceptor-2-methylpropanoylating), EC 1.2.4.4
   H(+) + 3-methyl-2-oxobutanoate + Enzyme N6-(lipoyl)lysine <=> CO(2) + [Dihydrolipoyllysine-residue (2-methylpropanoyl)transferase] S-(2-methylpropanoyl)dihydrolipoyllysine  (intracellular)
   Genes: BCKDHB or BCKDHA
   KEGG R01701

4. (S)-3-Methyl-2-oxopentanoate:[dihydrolipoyllysine-residue (2-methylpropanoyl)transferase] lipoyllysine 2-oxidoreductase (decarboxylating, acceptor-2-methylpropanoylating), EC 1.2.4.4
   H(+) + (S)-3-methyl-2-oxovalerate + Enzyme N6-(lipoyl)lysine <=> CO(2) + [Dihydrolipoyllysine-residue (2-methylpropanoyl)transferase] S-(2-methylbutanoyl)dihydrolipoyllysine  (intracellular)
   Genes: BCKDHB or BCKDHA
   KEGG R04225

5. 4-methyl-2-oxopentanoate:[dihydrolipoyllysine-residue (2-methylpropanoyl)transferase] lipoyllysine 2-oxidoreductase (decarboxylating, acceptor-2-methylpropanoylating), EC 1.2.4.4
   H(+) + 4-methyl-2-oxopentanoate + Enzyme N6-(lipoyl)lysine <=> CO(2) + [Dihydrolipoyllysine-residue (2-methylpropanoyl)transferase] S-(3-methylbutanoyl)dihydrolipoyllysine  (intracellular)
   Genes: BCKDHB or BCKDHA
   KEGG R01702

6. pyruvate:NAD+ 2-oxidoreductase (CoA-acetylating), EC 1.2.1.-, 1.2.1.51, 1.2.4.1, 1.8.1.4, 2.3.1.12
   CoA + pyruvate + NAD(+) <=> NADH(2-) + CO(2) + acetyl-CoA(4-)  (intracellular)
   Genes: DLAT or DLD or PDHA1 or PDHB
   KEGG R00209

7. Acetyl-CoA:carbon-dioxide ligase (ADP-forming), EC 6.4.1.2
   acetyl-CoA(4-) + Carboxybiotin-carboxyl-carrier protein <=> malonyl-CoA(5-) + Holo-[carboxylase]  (intracellular)
   Genes: ACACB or ACACA
   KEGG R04386

8. biotin-carboxyl-carrier-protein:carbon-dioxide ligase (ADP-forming), EC 6.3.4.14
   ATP + bicarbonate + Holo-[carboxylase] <=> Carboxybiotin-carboxyl-carrier protein + ADP + phosphate  (intracellular)
   Genes: ACACB or ACACA
   KEGG R04385

9. 2-Oxoglutarate dehydrogenase complex, EC 1.2.1.52, 1.2.4.2, 1.8.1.4, 2.3.1.61
   CoA + 2-oxoglutarate + NAD(+) <=> NADH(2-) + CO(2) + succinyl-CoA(5-)  (intracellular)
   Genes: OGDHL or DLD or DLST
   KEGG R08549

10. 2-oxoglutarate:[dihydrolipoyllysine-residue succinyltransferase]-lipoyllysine 2-oxidoreductase (decarboxylating, acceptor-succinylating), EC 1.2.4.2
   2 H(+) + 2-oxoglutarate + Enzyme N6-(lipoyl)lysine <=> CO(2) + [Dihydrolipoyllysine-residue succinyltransferase] S-succinyldihydrolipoyllysine  (intracellular)
   Genes: OGDHL or DLD or DLST
   KEGG R01700

11. Lactaldehyde:NAD+ 1-oxidoreductase, EC 1.1.1.21
   H(+) + NADH(2-) + methylglyoxal <=> lactaldehyde + NAD(+)  (intracellular)
   Genes: LOC100075884 or LOC100080918
   KEGG R02531

12. Propane-1,2-diol:NAD+ 1-oxidoreductase, EC 1.1.1.21
   H(+) + lactaldehyde + NADPH <=> propane-1,2-diol + NADP(+)  (intracellular)
   Genes: LOC100075884 or LOC100080918
   KEGG R02577

13. squalene synthase, EC 2.5.1.21
   H(+) + 2 Farnesyl diphosphate + NADPH <=> 2 diphosphate(3-) + squalene + NADP(+)  (intracellular)
   Genes: FDFT1
   KEGG R06223

14. 2-Propyn-1-al:NAD+ oxidoreductase, EC 1.2.1.3
   H2O + prop-2-ynal + NAD(+) <=> 2 H(+) + NADH(2-) + propynoate  (intracellular)
   Genes: ALDH7A1 or ALDH2 or ALDH3A2 or ALDH9A1 or ALDH1B1
   KEGG R02940

15. citrate hydroxymutase, EC 4.2.1.3
   isocitrate(3-) <=> citrate  (intracellular)
   Genes: ACO1 or ACO2
   KEGG R01324

16. methanol:hydrogen-peroxide oxidoreductase, EC 1.11.1.21, 1.11.1.6, 1.11.1.7
   2 H2O + formaldehyde <=> methanol + hydrogen peroxide  (intracellular)
   Genes: CAT or PRDX6
   KEGG R00602

17. succinate:acceptor oxidoreductase, EC 1.3.99.1
   AH2 + fumarate(2-) <=> succinate(2-) + an oxidized electron acceptor  (intracellular)
   Genes: SDHB or SDHA or SDHC
   KEGG R00412

18. BIOMASS_REACTION
   glycine + L-tyrosine zwitterion + L-aspartate(1-) + L-lysinium(1+) + L-threonine zwitterion + L-isoleucine zwitterion + L-leucine zwitterion + L-valine zwitterion + L-argininium(1+) + L-asparagine zwitterion + glutamate(1-) + L-glutamine zwitterion + L-proline + L-histidine zwitterion + L-alanine zwitterion + L-serine + L-cysteine zwitterion + L-methionine zwitterion + L-phenylalanine + L-tryptophan zwitterion + AMP + GMP(3-) + CMP + UMP(2-) + dAMP + dGMP(2-) + dCMP(2-) + dTMP + glycogen + ATP => ADP + phosphate + biomass  (biomass)

19. 3'-Phosphoadenylylsulfate:chondroitin 4'-sulfotransferase, EC 2.8.2.5
   3'-phosphoadenosine-5'-phosphosulfate + Chondroitin <=> Chondroitin 4-sulfate + adenosine 3',5'-bisphosphate  (intracellular)
   Genes: CHST11 or CHST12 or LOC100088952
   KEGG R02180

20. 3'-phosphoadenylyl-sulfate:alcohol sulfotransferase, EC 2.8.2.2
   H(+) + adenosine 3',5'-bisphosphate + alkyl sulfate <=> 3'-phosphoadenosine-5'-phosphosulfate + a primary alcohol  (intracellular)
   Genes: LOC100080450 or SULT2B1 or SULT2B1
   KEGG R00629

21. 3'-Phosphoadenylylsulfate:phenol sulfotransferase, EC 2.8.2.1
   phenol + 3'-phosphoadenosine-5'-phosphosulfate <=> aryl sulfate + adenosine 3',5'-bisphosphate  (intracellular)
   Genes: SULT1A
   KEGG R01242

Genes: ACACB, ACACA, AK3, LOC100075884, LOC100080918, HIBCH, ALDH7A1, ALDH2, ALDH3A2, ALDH9A1, ALDH1B1, CHST11, CHST12, LOC100088952, LOC100080450, SULT2B1, SULT1A, BCKDHB, BCKDHA, ACO1, ACO2, FDFT1, CAT, PRDX6, DLAT, DLD, PDHA1, PDHB, OGDHL, DLST, SDHB, SDHA, SDHC